# Cytoskeleton organisation

Organism: Acer truncatum
Source: MapMan bin assignment (PLAZA 5.0)

Cytoskeleton organisation > microtubular network (114):
- Atru.BG.130.p
- Atru.BG.260.p
- Atru.BG.76.p
- Atru.chr1.1137
- Atru.chr1.1387
- Atru.chr1.1483
- Atru.chr1.2252
- Atru.chr1.2729
- Atru.chr1.3306
- Atru.chr1.4097
- Atru.chr1.4101
- Atru.chr1.424
- Atru.chr1.448
- Atru.chr10.1701
- Atru.chr10.786
- Atru.chr11.1582
- Atru.chr11.1614
- Atru.chr11.2716
- Atru.chr11.535
- Atru.chr12.1035
- Atru.chr12.1164
- Atru.chr12.1237
- Atru.chr12.1276
- Atru.chr12.1671
- Atru.chr12.293
- Atru.chr12.295
- Atru.chr12.333
- Atru.chr12.334
- Atru.chr12.558
- Atru.chr12.963
- Atru.chr13.1012
- Atru.chr13.1412
- Atru.chr13.1463
- Atru.chr13.1485
- Atru.chr13.1508
- Atru.chr13.286
- Atru.chr13.354
- Atru.chr13.612
- Atru.chr13.740
- Atru.chr13.866
- Atru.chr13.920
- Atru.chr13.980
- Atru.chr2.3181
- Atru.chr2.3191
- Atru.chr2.3279
- Atru.chr2.3417
- Atru.chr2.3472
- Atru.chr2.3626
- Atru.chr2.3915
- Atru.chr2.3919
- Atru.chr2.856
- Atru.chr3.1093
- Atru.chr3.1121
- Atru.chr3.1130
- Atru.chr3.1212
- Atru.chr3.1257
- Atru.chr3.1770
- Atru.chr3.2046
- Atru.chr3.2086
- Atru.chr3.2442
- Atru.chr3.254
- Atru.chr3.277
- Atru.chr3.3
- Atru.chr3.3014
- Atru.chr3.3051
- Atru.chr3.3060
- Atru.chr3.3778
- Atru.chr3.4039
- Atru.chr3.661
- Atru.chr3.706
- Atru.chr3.774
- Atru.chr4.1113
- Atru.chr4.1267
- Atru.chr4.1877
- Atru.chr4.2006
- Atru.chr4.2227
- Atru.chr4.2856
- Atru.chr4.3126
- Atru.chr5.1139
- Atru.chr5.2272
- Atru.chr5.2285
- Atru.chr5.2828
- Atru.chr5.3112
- Atru.chr5.3142
- Atru.chr5.324
- Atru.chr5.622
- Atru.chr6.2486
- Atru.chr6.3251
- Atru.chr7.1292
- Atru.chr7.1349
- Atru.chr7.1766
- Atru.chr7.2424
- Atru.chr7.346
- Atru.chr8.1150
- Atru.chr8.1163
- Atru.chr8.1297
- Atru.chr8.136
- Atru.chr8.1470
- Atru.chr8.1922
- Atru.chr8.1974
- Atru.chr8.2124
- Atru.chr8.2556
- Atru.chr8.506
- Atru.chr8.642
- Atru.chr9.1470
- Atru.chr9.2134
- Atru.chr9.2199
- Atru.chr9.2222
- Atru.chr9.2272
- Atru.chr9.2278
- Atru.chr9.523
- Atru.chr9.719
- Atru.chr9.840
- Atru.chr9.898

Cytoskeleton organisation > microfilament network (105):
Atru.chr1.1107, Atru.chr1.1389, Atru.chr1.1901, Atru.chr1.3812, Atru.chr1.3815, Atru.chr1.453, Atru.chr10.1665, Atru.chr10.2314, Atru.chr10.2335, Atru.chr10.2352, Atru.chr10.559, Atru.chr11.1236, Atru.chr11.1933, Atru.chr11.2189, Atru.chr11.2721, Atru.chr11.638, Atru.chr11.95, Atru.chr12.190, Atru.chr12.2240, Atru.chr12.455, Atru.chr12.477, Atru.chr12.510, Atru.chr13.1007, Atru.chr13.1926, Atru.chr13.1964,
Atru.chr2.1138, Atru.chr2.22, Atru.chr2.2907, Atru.chr2.31, Atru.chr2.3168, Atru.chr2.3170, Atru.chr2.3582, Atru.chr2.860, Atru.chr2.883, Atru.chr3.1157, Atru.chr3.1173, Atru.chr3.1242, Atru.chr3.151, Atru.chr3.180, Atru.chr3.1858, Atru.chr3.2841, Atru.chr3.3833, Atru.chr3.3893, Atru.chr3.4231, Atru.chr4.1633, Atru.chr4.1852, Atru.chr4.1934, Atru.chr4.2064, Atru.chr4.2386, Atru.chr4.2409,
Atru.chr4.2705, Atru.chr4.650, Atru.chr5.1276, Atru.chr5.1436, Atru.chr5.1495, Atru.chr5.1608, Atru.chr5.161, Atru.chr5.1629, Atru.chr5.1670, Atru.chr5.3008, Atru.chr5.3295, Atru.chr5.472, Atru.chr5.603, Atru.chr6.2106, Atru.chr6.2156, Atru.chr6.2602, Atru.chr6.3123, Atru.chr6.3320, Atru.chr6.3324, Atru.chr6.3499, Atru.chr6.3500, Atru.chr6.3544, Atru.chr6.3564, Atru.chr6.945, Atru.chr7.105,
Atru.chr7.1366, Atru.chr7.1484, Atru.chr7.1485, Atru.chr7.1490, Atru.chr7.1653, Atru.chr7.1838, Atru.chr7.1980, Atru.chr7.2013, Atru.chr7.2048, Atru.chr7.2481, Atru.chr7.2543, Atru.chr7.411, Atru.chr7.831, Atru.chr8.1114, Atru.chr8.1950, Atru.chr8.1968, Atru.chr8.37, Atru.chr8.59, Atru.chr8.60, Atru.chr9.1815, Atru.chr9.1941, Atru.chr9.2221, Atru.chr9.2367, Atru.chr9.2388, Atru.chr9.324,
Atru.chr9.783, Atru.ctg752_3.20, Atru.ctg752_3.21, Atru.ctg752_3.22, Atru.ctg752_3.24

Cytoskeleton organisation > actin and tubulin folding (25):
- Atru.chr2.835
- Atru.chr10.1243
- Atru.chr13.180
- Atru.BG.15.p
- Atru.chr4.720
- Atru.chr4.3046
- Atru.chr9.933
- Atru.chr2.1648
- Atru.chr2.1362
- Atru.chr4.2459
- Atru.chr1.1490
- Atru.chr5.277
- Atru.chr2.1903
- Atru.chr11.2192
- Atru.chr11.1114
- Atru.chr6.2356
- Atru.chr7.1487
- Atru.chr5.215
- Atru.chr12.876
- Atru.chr7.1491
- Atru.chr3.581
- Atru.chr11.1568
- Atru.chr11.1549
- Atru.chr3.2916
- Atru.chr11.652

Cytoskeleton organisation > nuclear dynamics (17):
- Atru.chr11.1383
- Atru.chr11.1521
- Atru.chr12.1119
- Atru.chr12.1551
- Atru.chr12.1692
- Atru.chr13.2529
- Atru.chr13.2536
- Atru.chr2.1365
- Atru.chr2.3897
- Atru.chr3.1079
- Atru.chr4.19
- Atru.chr7.1133
- Atru.chr7.2632
- Atru.chr7.2633
- Atru.chr8.683
- Atru.chr8.798
- Atru.chr9.1925

Cytoskeleton organisation > plastid movement (12):
- Atru.chr1.1616
- Atru.chr11.1373
- Atru.chr13.287
- Atru.chr13.521_Atru.chr13.522
- Atru.chr13.527_Atru.chr13.528
- Atru.chr13.689
- Atru.chr13.76
- Atru.chr3.1257
- Atru.chr7.1655
- Atru.chr7.1892
- Atru.chr7.1920
- Atru.chr9.1930

Cytoskeleton organisation > cytoskeleton-plasma membrane-cell wall interface (3):
- Atru.chr3.511
- Atru.chr4.1432
- Atru.chr5.2941

Cytoskeleton organisation > endoplasmic reticulum-cytoskeleton-plasma membrane interface (6):
Atru.chr9.1226, Atru.chr2.633, Atru.chr5.1276, Atru.chr9.1325, Atru.chr5.263, Atru.chr5.251

Identifier: 20
Child terms with annotated genes: Cytoskeleton organisation > microtubular network (114); Cytoskeleton organisation > microfilament network (105); Cytoskeleton organisation > actin and tubulin folding (25); Cytoskeleton organisation > nuclear dynamics (17); Cytoskeleton organisation > plastid movement (12); Cytoskeleton organisation > cytoskeleton-plasma membrane-cell wall interface (3); Cytoskeleton organisation > endoplasmic reticulum-cytoskeleton-plasma membrane interface (6)
